Path2Models BMID000000142840: Phosphonate and phosphinate metabolism
Organism: Puccinia graminis f. sp. tritici (strain CRL 75-36-700-3 / race SCCL)
1 reaction and 1 gene.
The model assigns no subsystems; reactions are grouped by the KEGG pathway of their KEGG reaction, so a group may be only a fragment of its pathway. Arrows are two-way because the pipeline did not curate directions.

- H(+) + diphosphate(3-) + CMP-2-aminoethylphosphonate <=> (2-aminoethyl)phosphonic acid zwitterion + CTP(3-) in the intracellular. CTP:ethanolamine-phosphate cytidylyltransferase (EC 2.7.7.14), encoded by PGTG_19290.